One subsystem of AGORA2 Lachnospiraceae nov ERR1204046, a genome-scale metabolic model of Lachnospiraceae nov ERR1204046, version 2.01: 13 reactions and 21 genes.
Reactions are grouped by the subsystem they have in other AGORA2 strains.

1. Amylomaltase (maltotriose), EC 2.4.1.25
   Maltose + maltotriose => D-glucose + Maltotetraose  (cytoplasm)
   Genes: ERR1204046.contigs.RAST.CDS.1586 or ERR1204046.contigs.RAST.CDS.2715

2. beta-glucosidase (methyl-alpha-D-glucoside), EC 3.2.1.21
   H2O + alpha-Methyl-D-glucoside <=> D-glucose + methanol  (cytoplasm)
   Genes: ERR1204046.contigs.RAST.CDS.1196 or ERR1204046.contigs.RAST.CDS.1239 or ERR1204046.contigs.RAST.CDS.1413 or ERR1204046.contigs.RAST.CDS.2639 or ERR1204046.contigs.RAST.CDS.861 or ERR1204046.contigs.RAST.CDS.1238 or ERR1204046.contigs.RAST.CDS.1105 or ERR1204046.contigs.RAST.CDS.827 or ERR1204046.contigs.RAST.CDS.1199 or ERR1204046.contigs.RAST.CDS.1019 or ERR1204046.contigs.RAST.CDS.1603 or ERR1204046.contigs.RAST.CDS.880

3. beta-glucosidase, EC 3.2.1.21
   H2O + beta-Methylglucoside <=> D-glucose + methanol  (cytoplasm)
   Genes: ERR1204046.contigs.RAST.CDS.880 or ERR1204046.contigs.RAST.CDS.1603 or ERR1204046.contigs.RAST.CDS.1199 or ERR1204046.contigs.RAST.CDS.1019 or ERR1204046.contigs.RAST.CDS.827 or ERR1204046.contigs.RAST.CDS.1105 or ERR1204046.contigs.RAST.CDS.1238 or ERR1204046.contigs.RAST.CDS.861 or ERR1204046.contigs.RAST.CDS.2639 or ERR1204046.contigs.RAST.CDS.1413 or ERR1204046.contigs.RAST.CDS.1239 or ERR1204046.contigs.RAST.CDS.1196

4. Amylomaltase (maltotetraose), EC 2.4.1.25
   Maltose + Maltotetraose => D-glucose + maltopentaose  (cytoplasm)
   Genes: ERR1204046.contigs.RAST.CDS.2715 or ERR1204046.contigs.RAST.CDS.1586

5. Amylomaltase (maltopentaose), EC 2.4.1.25
   Maltose + maltopentaose => D-glucose + Maltohexaose  (cytoplasm)
   Genes: ERR1204046.contigs.RAST.CDS.1586 or ERR1204046.contigs.RAST.CDS.2715

6. Amylomaltase (maltohexaose), EC 2.4.1.25
   Maltose + Maltohexaose => D-glucose + maltoheptaose  (cytoplasm)
   Genes: ERR1204046.contigs.RAST.CDS.2715 or ERR1204046.contigs.RAST.CDS.1586

7. 1,4-beta-D-Glucan glucohydrolase, EC 3.2.1.21
   cellobiose + H2O => 2 D-glucose  (cytoplasm)
   Genes: ERR1204046.contigs.RAST.CDS.880 or ERR1204046.contigs.RAST.CDS.1603 or ERR1204046.contigs.RAST.CDS.1019 or ERR1204046.contigs.RAST.CDS.1199 or ERR1204046.contigs.RAST.CDS.827 or ERR1204046.contigs.RAST.CDS.1238 or ERR1204046.contigs.RAST.CDS.1105 or ERR1204046.contigs.RAST.CDS.2639 or ERR1204046.contigs.RAST.CDS.861 or ERR1204046.contigs.RAST.CDS.1196 or ERR1204046.contigs.RAST.CDS.1239 or ERR1204046.contigs.RAST.CDS.1413

8. beta-fructofuranosidase, EC 3.2.1.26
   H2O + Sucrose 6-phosphate => D-Fructose + D-Glucose 6-phosphate  (cytoplasm)
   Genes: ERR1204046.contigs.RAST.CDS.2046

9. glycogen synthase (ADPGlc), EC 2.4.1.21
   ADP alpha-D-glucoside(2-) => ADP + Glycogen + H+  (cytoplasm)
   Genes: ERR1204046.contigs.RAST.CDS.2843

10. glycogen phosphorylase
   Glycogen + phosphate => D-Glucose 1-phosphate  (cytoplasm)
   Genes: ERR1204046.contigs.RAST.CDS.2076 or ERR1204046.contigs.RAST.CDS.2713

11. Alpha-Glucosidase, EC 3.2.1.20
   H2O + Maltose => 2 D-glucose  (cytoplasm)
   Genes: ERR1204046.contigs.RAST.CDS.1585

12. maltose-6-phosphate hydrolase, EC 3.2.1.122
   H2O + Maltose 6-phosphate => D-Glucose 6-phosphate + D-glucose  (cytoplasm)
   Genes: ERR1204046.contigs.RAST.CDS.2711

13. maltose O-acetyltransferase, EC 2.3.1.79
   Acetyl-CoA + Maltose <=> Acetyl-maltose + CoA  (cytoplasm)
   Genes: ERR1204046.contigs.RAST.CDS.1753

Genes: ERR1204046.contigs.RAST.CDS.1586, ERR1204046.contigs.RAST.CDS.2715, ERR1204046.contigs.RAST.CDS.880, ERR1204046.contigs.RAST.CDS.1603, ERR1204046.contigs.RAST.CDS.1019, ERR1204046.contigs.RAST.CDS.1199, ERR1204046.contigs.RAST.CDS.827, ERR1204046.contigs.RAST.CDS.1238, ERR1204046.contigs.RAST.CDS.1105, ERR1204046.contigs.RAST.CDS.2639, ERR1204046.contigs.RAST.CDS.861, ERR1204046.contigs.RAST.CDS.1196, ERR1204046.contigs.RAST.CDS.1239, ERR1204046.contigs.RAST.CDS.1413, ERR1204046.contigs.RAST.CDS.2046, ERR1204046.contigs.RAST.CDS.2076, ERR1204046.contigs.RAST.CDS.2713, ERR1204046.contigs.RAST.CDS.2843, ERR1204046.contigs.RAST.CDS.1585, ERR1204046.contigs.RAST.CDS.2711, ERR1204046.contigs.RAST.CDS.1753

Subsystem: Starch and sucrose metabolism